# Glycine, serine and threonine metabolism - Reinekea forsetii
KEGG pathway rfo00260
Organism: Reinekea forsetii (Prokaryotes > Bacteria > other Gammaproteobacteria > Reinekea)
The steps and any description are KEGG's general ones. This genome's genes are matched to them by orthology.
Class: Metabolism > Amino acid metabolism

Serine is derived from 3-phospho-D-glycerate, an intermediate of glycolysis, and glycine is derived from serine. Threonine is an essential amino acid, which animals cannot synthesize. In bacteria and plants, threonine is derived from aspartate.

Threonine biosynthesis, aspartate => homoserine => threonine (module M00018, complete in this genome):
1) L-Aspartate => 4-Phospho-L-aspartate. ATP + L-Aspartate <=> ADP + 4-Phospho-L-aspartate (R00480, EC 2.7.2.4). Catalysed by aspartate kinase: REIFOR_03239, REIFOR_03249, REIFOR_00974.
2) 4-Phospho-L-aspartate => L-Aspartate 4-semialdehyde. L-Aspartate 4-semialdehyde + Orthophosphate + NADP+ <=> 4-Phospho-L-aspartate + NADPH + H+ (R02291, EC 1.2.1.11). Catalysed by aspartate-semialdehyde dehydrogenase: REIFOR_01991.
3) L-Aspartate 4-semialdehyde <=> L-Homoserine. L-Homoserine + NAD+ <=> L-Aspartate 4-semialdehyde + NADH + H+ (R01773, EC 1.1.1.3). Catalysed by homoserine dehydrogenase: REIFOR_02201. Alternatively: L-Homoserine + NADP+ <=> L-Aspartate 4-semialdehyde + NADPH + H+ (R01775, EC 1.1.1.3). Catalysed by homoserine dehydrogenase: REIFOR_02201.
4) L-Homoserine => O-Phospho-L-homoserine. ATP + L-Homoserine <=> ADP + O-Phospho-L-homoserine (R01771, EC 2.7.1.39). Catalysed by phosphoserine / homoserine phosphotransferase: REIFOR_01700; homoserine kinase type II: REIFOR_02882.
5) O-Phospho-L-homoserine => L-Threonine. O-Phospho-L-homoserine + H2O <=> L-Threonine + Orthophosphate (R01466, EC 4.2.3.1). Catalysed by threonine synthase: REIFOR_02200.

Ectoine biosynthesis, aspartate => ectoine (module M00033, complete in this genome):
1) L-Aspartate => 4-Phospho-L-aspartate. Reaction R00480 (REIFOR_03239, REIFOR_03249, REIFOR_00974), as in step 1 of module M00018.
2) 4-Phospho-L-aspartate => L-Aspartate 4-semialdehyde. Reaction R02291 (REIFOR_01991), as in step 2 of module M00018.
3) L-Aspartate 4-semialdehyde => L-2,4-Diaminobutanoate. L-Glutamate + L-Aspartate 4-semialdehyde <=> 2-Oxoglutarate + L-2,4-Diaminobutanoate (R06977, EC 2.6.1.76). Catalysed by diaminobutyrate-2-oxoglutarate transaminase: ectB (REIFOR_03247).
4) L-2,4-Diaminobutanoate => N(gamma)-Acetyldiaminobutyrate. L-2,4-Diaminobutanoate + Acetyl-CoA <=> N(gamma)-Acetyldiaminobutyrate + CoA (R06978, EC 2.3.1.178). Catalysed by L-2,4-diaminobutyric acid acetyltransferase: ectA (REIFOR_03246).
5) N(gamma)-Acetyldiaminobutyrate => Ectoine. N(gamma)-Acetyldiaminobutyrate <=> H2O + Ectoine (R06979, EC 4.2.1.108). Catalysed by L-ectoine synthase: ectC (REIFOR_03248).

Serine biosynthesis, glycerate-3P => serine (module M00020, complete in this genome):
1) 3-Phospho-D-glycerate <=> 3-Phosphonooxypyruvate. 3-Phospho-D-glycerate + NAD+ <=> 3-Phosphonooxypyruvate + NADH + H+ (R01513, EC 1.1.1.95). Catalysed by D-3-phosphoglycerate dehydrogenase / 2-oxoglutarate reductase: REIFOR_00924, REIFOR_00224, REIFOR_02476.
2) 3-Phosphonooxypyruvate <=> O-Phospho-L-serine. O-Phospho-L-serine + 2-Oxoglutarate <=> 3-Phosphonooxypyruvate + L-Glutamate (R04173, EC 2.6.1.52). Catalysed by phosphoserine aminotransferase: REIFOR_00925.
3) O-Phospho-L-serine => L-Serine. O-Phospho-L-serine + H2O <=> L-Serine + Orthophosphate (R00582, EC 3.1.3.3). Catalysed by phosphoserine phosphatase: REIFOR_00870; phosphoserine / homoserine phosphotransferase: REIFOR_01700.

Glycine cleavage system (module M00621, complete in this genome):
1) Glycine + Lipoylprotein <=> [Protein]-S8-aminomethyldihydrolipoyllysine + CO2 (R03425, EC 1.4.4.2). Catalysed by glycine cleavage system P protein (glycine dehydrogenase): REIFOR_02106.
2) [Protein]-S8-aminomethyldihydrolipoyllysine + Tetrahydrofolate <=> Dihydrolipoylprotein + 5,10-Methylenetetrahydrofolate + Ammonia (R04125, EC 2.1.2.10). Catalysed by glycine cleavage system T protein (aminomethyltransferase): REIFOR_02104.
3) Dihydrolipoylprotein => Lipoylprotein. Dihydrolipoylprotein + NAD+ <=> Lipoylprotein + NADH + H+ (R03815, EC 1.8.1.4). Catalysed by dihydrolipoyl dehydrogenase: REIFOR_01566, REIFOR_01880.
4) From the substrate of step 2: Glycine + Tetrahydrofolate => Ammonia + 5,10-Methylenetetrahydrofolate. Glycine + Tetrahydrofolate + NAD+ <=> 5,10-Methylenetetrahydrofolate + Ammonia + CO2 + NADH + H+ (R01221, EC 1.4.1.27). Catalysed by glycine cleavage system P protein (glycine dehydrogenase): REIFOR_02106; dihydrolipoyl dehydrogenase: REIFOR_01566, REIFOR_01880; glycine cleavage system T protein (aminomethyltransferase): REIFOR_02104; glycine cleavage system H protein: REIFOR_02105.

Further reactions:
  Glycine <=> L-Serine. 5,10-Methylenetetrahydrofolate + Glycine + H2O <=> Tetrahydrofolate + L-Serine (R00945, EC 2.1.2.1). Catalysed by glycine hydroxymethyltransferase: REIFOR_00396.
  L-Serine => Pyruvate. L-Serine <=> Pyruvate + Ammonia (R00220, EC 4.3.1.17, 4.3.1.19). Catalysed by L-serine dehydratase: REIFOR_02994; threonine dehydratase: REIFOR_03187.
  L-Threonine <=> Glycine. L-Threonine <=> Glycine + Acetaldehyde (R00751, EC 4.1.2.48). Catalysed by threonine aldolase: REIFOR_02915.
  Glycine <=> L-Allothreonine. L-Allothreonine <=> Glycine + Acetaldehyde (R06171, EC 4.1.2.48). Catalysed by threonine aldolase: REIFOR_02915.
  L-Threonine => 2-Oxobutanoate. L-Threonine <=> 2-Oxobutanoate + Ammonia (R00996, EC 4.3.1.19). Catalysed by threonine dehydratase: REIFOR_03187.
  L-Serine <=> D-Serine (R00589, EC 5.1.1.10). Catalysed by amino-acid racemase: REIFOR_01799.
  L-Serine => Phosphatidylserine. CDP-diacylglycerol + L-Serine <=> CMP + Phosphatidylserine (R01800, EC 2.7.8.8). Catalysed by CDP-diacylglycerol---serine O-phosphatidyltransferase: REIFOR_00434.
  L-Serine => L-Tryptophan. L-Serine + Indoleglycerol phosphate <=> L-Tryptophan + D-Glyceraldehyde 3-phosphate + H2O (R02722, EC 4.2.1.20). Catalysed by tryptophan synthase alpha chain: REIFOR_00131, REIFOR_01911; tryptophan synthase beta chain: REIFOR_00130, REIFOR_01912.
  D-Glycerate <=> Hydroxypyruvate. D-Glycerate + NAD+ <=> Hydroxypyruvate + NADH + H+ (R01388, EC 1.1.1.29, 1.1.1.81). Catalysed by glycerate dehydrogenase: REIFOR_01355; glyoxylate/hydroxypyruvate reductase: REIFOR_02446.
  D-Glycerate <=> Hydroxypyruvate. D-Glycerate + NADP+ <=> Hydroxypyruvate + NADPH + H+ (R01392, EC 1.1.1.79, 1.1.1.81). Catalysed by glyoxylate/hydroxypyruvate reductase: REIFOR_02446.
  D-Glycerate => 3-Phospho-D-glycerate. ATP + D-Glycerate <=> ADP + 3-Phospho-D-glycerate (R01514, EC 2.7.1.31). Catalysed by D-glycerate 3-kinase: REIFOR_01146.
  2-Phospho-D-glycerate <=> 3-Phospho-D-glycerate (R01518, EC 5.4.2.12). Catalysed by 2,3-bisphosphoglycerate-independent phosphoglycerate mutase: REIFOR_00889.

Modules complete in this genome:
  Serine biosynthesis, glycerate-3P => serine (M00020)
  Ectoine biosynthesis, aspartate => ectoine (M00033)
  Threonine biosynthesis, aspartate => homoserine => threonine (M00018)
  Glycine cleavage system (M00621)
